Pentose phosphate pathway in Isosphaera pallida ATCC 43644

Genome GCF_000186345.1 (Planctomycetota); 7 of 8 orthologous groups present.

- Zwf, Glucose-6-phosphate dehydrogenase (COG0364; EC 1.1.1.49): ISOP_RS12790 (WP_013565249.1, 519 aa)
  D-glucose 6-phosphate + NADP(+) = 6-phospho-D-glucono-1,5-lactone + NADPH + H(+)
- Pgl, 6-phosphogluconolactonase (COG0363; EC 3.1.1.31): ISOP_RS02630 (WP_013563376.1, 268 aa), ISOP_RS07570 (WP_013564293.1, 320 aa), ISOP_RS09115 (WP_013564571.1, 275 aa)
  6-phospho-D-glucono-1,5-lactone + H2O = 6-phospho-D-gluconate + H(+)
- Gnd, 6-phosphogluconate dehydrogenase (COG0362; EC 1.1.1.44): ISOP_RS17085 (WP_013566059.1, 487 aa)
  6-phospho-D-gluconate + NADP(+) = D-ribulose 5-phosphate + CO2 + NADPH
- Rpe, Ribulose-5-phosphate 3-epimerase (COG0036; EC 5.1.3.1): ISOP_RS18795 (WP_013566362.1, 255 aa)
  D-ribulose 5-phosphate = D-xylulose 5-phosphate
- RpiA, Ribose 5-phosphate isomerase A (COG0120; EC 5.3.1.6): ISOP_RS16845 (WP_013566012.1, 267 aa)
  aldehydo-D-ribose 5-phosphate = D-ribulose 5-phosphate
- TktA, Transketolase (COG0021; EC 2.2.1.1): ISOP_RS06225 (WP_013564047.1, 714 aa)
  D-sedoheptulose 7-phosphate + D-glyceraldehyde 3-phosphate = aldehydo-D-ribose 5-phosphate + D-xylulose 5-phosphate
- TalB, Transaldolase (COG0176; EC 2.2.1.2): ISOP_RS13980 (WP_013565472.1, 325 aa)
  D-sedoheptulose 7-phosphate + D-glyceraldehyde 3-phosphate = D-erythrose 4-phosphate + beta-D-fructose 6-phosphate
Not found in this genome: RpiB (COG0698)
